Pathway: Staurosporine biosynthesis - Janthinobacterium aestuarii
KEGG pathway jae00404
Organism: Janthinobacterium aestuarii (Prokaryotes > Bacteria > Betaproteobacteria > Janthinobacterium)
Projected from a reference pathway through KEGG orthologs, so not all of it need apply to this organism.
Only part of this genome's gene assignments is listed here.
Class: Metabolism > Biosynthesis of other secondary metabolites

Reactions
* IPA imine => Protodeoxyviolaceinic acid. 2 IPA imine <=> Protodeoxyviolaceinic acid (R11131). Catalysed by violacein biosynthesis protein VioB: vioB (OPV09_17270); violacein biosynthesis protein VioE: vioE (OPV09_17285).
